Amino acids and related molecules in Brevibacillus panacihumi W25
Subsystem of EMBL GEMs Brevibacillus panacihumi W25, a genome-scale metabolic model of Brevibacillus panacihumi W25. It holds 27 reactions and 23 genes.
The model file names no subsystems; reactions are grouped by the subsystem or pathway that their identifiers have in BiGG, VMH, KEGG or MetaCyc, so a group may be only a fragment of its pathway.

1. Acetylornithine deacetylase, EC 3.5.1.14, 3.5.1.16
   N2-Acetyl-L-ornithine + H2O -> Acetate + L Ornithine  (cytosol)
   Genes: WP_023556916.1

2. N6 acetyl LL 2 6 diaminoheptanedioate amidohydrolase
   H2O + N6 Acetyl LL 2 6 diaminopimelate <-> LL-2,6-Diaminoheptanedioate + Acetate  (cytosol)
   Genes: WP_023557485.1

3. Ornithine carbamoyltransferase, EC 2.1.3.3
   Carbamoyl phosphate + L Ornithine <-> L-Citrulline + H+ + Phosphate  (cytosol)
   Genes: WP_023555340.1

4. Ornithine transaminase, EC 2.6.1.13
   2-Oxoglutarate + L Ornithine -> L-Glutamate + L-Glutamate 5-semialdehyde  (cytosol)
   Genes: WP_023554629.1

5. Acetyl L L diaminopimelate aminotransferase
   L-Glutamate + N Acetyl L 2 amino 6 oxopimelate -> 2-Oxoglutarate + N6 Acetyl LL 2 6 diaminopimelate  (cytosol)
   Genes: WP_023558486.1

6. Histidinol phosphate transaminase, EC 2.6.1.9
   L-Glutamate + 3-(Imidazol-4-yl)-2-oxopropyl phosphate -> 2-Oxoglutarate + H+ + L-Histidinol phosphate  (cytosol)
   Genes: WP_023554413.1 or WP_023555369.1

7. Tetrahydrodipicolinate acetyltransferase, EC 2.3.1.-, 2.3.1.89
   Acetyl-CoA + H2O + 2,3,4,5-Tetrahydrodipicolinate -> Coenzyme A + N Acetyl L 2 amino 6 oxopimelate  (cytosol)
   Genes: WP_023557487.1

8. Arginase, EC 3.5.3.1
   L-Arginine + H2O -> Urea + L Ornithine  (cytosol)
   Genes: WP_023558702.1

9. D alanyl aminopeptidase, EC 3.4.13.22
   D-Alanyl-D-alanine + H2O -> 2 D-Alanine  (extracellular space)
   Genes: WP_023555633.1

10. Dihydroxy acid dehydratase  2 3 dihydroxy 3 methylpentanoate
   (R)-2,3-Dihydroxy-3-methylpentanoate -> H2O + R 2 Oxo 3 methylpentanoate  (cytosol)
   Genes: WP_023557842.1

11. Isoleucine dehydrogenase, EC 1.4.1.20, 1.4.1.9
   H2O + L-Isoleucine + Nicotinamide adenine dinucleotide <-> H+ + Nicotinamide adenine dinucleotide - reduced + Ammonium + R 2 Oxo 3 methylpentanoate  (cytosol)
   Genes: WP_023554526.1

12. 2 3 diketo 5 methylthiopentyl 1 phosphate enolase, EC 3.1.3.77, 5.3.2.5
   2,3-diketo-5-methylthio-1-phosphopentane <-> H+ + 2 hydroxy 3 keto 5 methylthiopentenyl 1 phosphate  (cytosol)
   Genes: WP_031306103.1

13. 2 hydroxy 3 keto 5 methylthiopentenyl 1 phosphate phophatase
   H2O + 2 hydroxy 3 keto 5 methylthiopentenyl 1 phosphate -> H+ + Phosphate + 1 2 dihydroxy 3 keto 5 methylthiopentene  (cytosol)
   Genes: WP_023558372.1

14. Gamma glutamyltransferase, EC 3.4.19, 3.4.19.13
   Reduced glutathione + H2O <-> Cys-Gly + L-Glutamate  (extracellular space)
   Genes: WP_023556435.1

15. Imidazole glycerol 3 phosphate synthase, EC 2.4.2.-, 4.1.3.-, 4.3.2.
   L-Glutamine + 5-[(5-phospho-1-deoxyribulos-1-ylamino)methylideneamino]-1-(5-phosphoribosyl)imidazole-4-carboxamide -> 5-Amino-1-(5-Phospho-D-ribosyl)imidazole-4-carboxamide + D-erythro-1-(Imidazol-4-yl)glycerol 3-phosphate + L-Glutamate + 2 H+  (cytosol)
   Genes: WP_023555371.1

16. Imidazoleglycerol phosphate dehydratase, EC 4.2.1.19
   D-erythro-1-(Imidazol-4-yl)glycerol 3-phosphate + H+ -> H2O + 3-(Imidazol-4-yl)-2-oxopropyl phosphate  (cytosol)
   Genes: WP_023555368.1

17. Imidazolonepropionase, EC 3.5.2, 3.5.2.7
   H2O + 4-Imidazolone-5-propanoate -> N-Formimidoyl-L-glutamate  (cytosol)
   Genes: WP_023557816.1

18. Methylmalonate semialdehyde dehydrogenase  acylating
   Coenzyme A + Nicotinamide adenine dinucleotide + S Methylmalonate semialdehyde -> CO2 + Nicotinamide adenine dinucleotide - reduced + Propanoyl-CoA  (cytosol)

19. Phosphoribosyl AMP cyclohydrolase, EC 3.5.4.19
   H+ + H2O + 1-(5-Phosphoribosyl)-AMP -> 1-(5-Phosphoribosyl)-5-[(5-phosphoribosylamino)methylideneamino]imidazole-4-carboxamide  (cytosol)
   Genes: WP_023555372.1

20. 5 deoxyribos 5 ylhomocysteinase, EC 4.4.1.21
   H2O + S-Ribosyl-L-homocysteine -> L-Homocysteine + D-Ribose  (cytosol)

21. O succinylhomoserine lyase  methanethiol, EC 4.2.99.9
   O-Succinyl-L-homoserine + Methanethiol -> H+ + L-Methionine + Succinate  (cytosol)
   Genes: WP_031305909.1

22. L methionine R oxide  H2O2
   Hydrogen peroxide + L-Methionine -> H2O + L methionine R oxide  (cytosol)
   Genes: WP_031305307.1

23. L methionine R oxide reductase  trdrd
   Reduced thioredoxin + L methionine R oxide -> H2O + L-Methionine + Oxidized thioredoxin  (cytosol)
   Genes: WP_031305307.1

24. L methionine S oxide reductase  H2O2
   Hydrogen peroxide + L-Methionine -> H2O + L Methionine S oxide  (cytosol)
   Genes: WP_031305307.1

25. L methionine S oxide reductase  trdrd, EC 1.8.4.13, 1.8.4.14
   Reduced thioredoxin + L Methionine S oxide -> H2O + L-Methionine + Oxidized thioredoxin  (cytosol)
   Genes: WP_031305307.1

26. Tryptophanase  L cysteine, EC 4.4.1.1, 4.4.1.28, 4.4.1.8
   L-Cysteine + H2O -> H+ + Hydrogen sulfide + Ammonium + Pyruvate  (cytosol)
   Genes: WP_023558254.1

27. 2 keto 4 methylthiobutyrate transamination
   L-Aspartate + 2-keto-4-methylthiobutyrate -> L-Methionine + Oxaloacetate  (cytosol)
   Genes: WP_023557782.1

Genes: WP_023556916.1, WP_023557485.1, WP_023557487.1, WP_023558486.1, WP_023558702.1, WP_023555633.1, WP_023557842.1, WP_031306103.1, WP_023556435.1, WP_023558372.1, WP_023554413.1, WP_023555369.1, WP_023555371.1, WP_023555368.1, WP_023554526.1, WP_023557816.1, WP_031305307.1, WP_023555340.1, WP_023554629.1, WP_023555372.1, WP_031305909.1, WP_023558254.1, WP_023557782.1